# Nucleotide metabolism > purines > salvage pathway

Organism: Erigeron canadensis
Source: MapMan bin assignment (PLAZA 5.0)

Nucleotide metabolism > purines > salvage pathway > adenine phosphoribosyltransferase (4):
ECA247G3697 ECA232G4559 ECA232G4372 ECA233G4971

Nucleotide metabolism > purines > salvage pathway > hypoxanthine/guanine phosphoribosyltransferase (1):
ECA232G2240

Nucleotide metabolism > purines > salvage pathway > adenosine kinase (2):
ECA246G4084, ECA238G3754

Identifier: 6.1.3
Parent bin: Nucleotide metabolism > purines
Child terms with annotated genes: Nucleotide metabolism > purines > salvage pathway > adenine phosphoribosyltransferase (4); Nucleotide metabolism > purines > salvage pathway > hypoxanthine/guanine phosphoribosyltransferase (1); Nucleotide metabolism > purines > salvage pathway > adenosine kinase (2)
